Organism: Rhipicephalus pulchellus. Proteins placed by automatic annotation (unreviewed entries).

Sub-pathway: phosphatidylethanolamine from CDP-diacylglycerol
Step 2 of 2: phosphatidylserine decarboxylase (EC 4.1.1.65). Genes: L7M331
  a 1,2-diacyl-sn-glycero-3-phospho-L-serine + H(+) = a 1,2-diacyl-sn-glycero-3-phosphoethanolamine + CO2 [RHEA:20828]

Not placed at a step:
Other members. Genes: L7M370

Pathway: phosphatidylethanolamine biosynthesis (phospholipid metabolism) in Rhipicephalus pulchellus.
